Organism: Xenopus tropicalis

Inferred computationally, by protein orthology, from the curated human pathway; names of forms and residue numbers follow that pathway's proteins.

Steps, following the curated links (steps without a link are placed after those that make their inputs):

Reaction 1: STING dimerization
Inputs: 2 STING (sting1)
Outputs: STING:STING
Compartment: endoplasmic reticulum membrane
Activated by: K63polyUb-STING (sting1)
Where:
  STING:STING = complex of 2 STING (sting1)
  K63polyUb-STING (sting1): with ubiquitinylated lysine at 150
References, PMID: 22728658, 21947006, 19433799, 21170271, 21813776, 22579474, 24622840
Next: step 3, step 2
Leads on, in another pathway, to: STING recruits TBK1 and STAT6

Reaction 2: STING binds c-di-GMP
Inputs: STING:STING [endoplasmic reticulum membrane] + c-di-GMP [cytosol]
Outputs: STING:c-di-GMP [cytoplasmic vesicle membrane]
Where:
  STING:c-di-GMP = complex of c-di-GMP, STING:STING
References, PMID: 16920715, 22728658, 18559423, 21098106, 21947006, 22394562, 19433799, 21170271, 21813776, 22579474, 22705373

Reaction 3: STING binds cyclic GMP-AMP
Inputs: STING:STING [endoplasmic reticulum membrane] + cGAMP [cytosol]
Outputs: STING:cGAMP [cytoplasmic vesicle membrane]
Where:
  cGAMP = c-GMP-AMP(2-)
  STING:cGAMP = complex of cGAMP, STING:STING
References, PMID: 23258412, 23647843, 22705373, 23258413

Reaction 4: DDX41 binds bacterial c-di-AMP, c-di-GMP
Inputs: DDX41 + c-di-AMP, c-di-GMP
Outputs: DDX41:c-di-AMP, c-di-GMP
Compartment: cytosol
Where:
  c-di-AMP, c-di-GMP = any of c-di-AMP, c-di-GMP
  c-di-AMP = cyclic purine dinucleotide
  DDX41:c-di-AMP, c-di-GMP = complex of DDX41, c-di-AMP, c-di-GMP
References, PMID: 25704810, 21892174, 23222971, 23142775

Participating genes (sub-pathways included) (4): ddx41, stat6, sting1, tbk1

These steps make up the pathway: STING mediated induction of host immune responses
Reactome R-XTR-1834941; GO: positive regulation of type I interferon production (GO:0032481)

Part of: Cytosolic sensors of pathogen-associated DNA
Sub-pathways:
- STAT6-mediated induction of chemokines

References, PMID: 21820332, 19776740, 20871604, 23585680, 21947006, 22394562, 19433799, 21892174, 20107183, 20890285, 22706339, 22607800, 23604073, 18724357, 19926846, 23478444